Cytoskeleton organisation > microtubular network > microtubule Tubulin heterodimer formation > Augmin gamma-Tubulin Ring Complex recruiting complex > accessory component EDE1
Schrenkiella parvula, MapMan bin assignment (PLAZA 5.0)

Identifier: 20.1.2.2.9
Parent bin: Cytoskeleton organisation > microtubular network > microtubule Tubulin heterodimer formation > Augmin gamma-Tubulin Ring Complex recruiting complex

Genes assigned to this bin (2):
- Sp4g26270
- Sp5g03180
